AGORA2 Citrobacter koseri FDAARGOS 164: Heme synthesis
Organism: Citrobacter koseri FDAARGOS 164
9 reactions and 8 genes.

- Fe2+ + Protoporphyrin → 2 proton + Protoheme in the cytosol. Ferrochelatase, Cytosol, encoded by Citrobacter_koseri_FDAARGOS_164__.RAST.CDS.2911. MetaNetX MNXR70157.
- Farnesyl diphosphate + Water + Protoheme → Heme O + Diphosphate in the cytosol. Heme O synthase (EC 2.5.1.-), encoded by Citrobacter_koseri_FDAARGOS_164__.RAST.CDS.2852. MetaNetX MNXR83103.
- L-Glutamate 1-semialdehyde ⇌ 5-Amino-4-oxopentanoate in the cytosol. glutamate-1-semialdehyde aminotransferase (EC 5.4.3.8), encoded by Citrobacter_koseri_FDAARGOS_164__.RAST.CDS.2546. MetaNetX MNXR2422.
- 2 5-Amino-4-oxopentanoate → 2 Water + proton + Porphobilinogen in the cytosol. Porphobilinogen Synthase (EC 4.2.1.24), encoded by Citrobacter_koseri_FDAARGOS_164__.RAST.CDS.2788. Rhea 24067; KEGG R00036; MetaNetX MNXR103095.
- Water + 4 Porphobilinogen → Hydroxymethylbilane + 4 Ammonium in the cytosol. Hydroxymethylbilane Synthase (EC 2.5.1.61, 4.3.1.8), encoded by Citrobacter_koseri_FDAARGOS_164__.RAST.CDS.1728. Rhea 13188; KEGG R00084; MetaNetX MNXR100658.
- Hydroxymethylbilane → Water + Uroporphyrinogen III in the cytosol. Uroporphyrinogen-Iii Synthase (EC 4.2.1.75), encoded by Citrobacter_koseri_FDAARGOS_164__.RAST.CDS.1727. KEGG R03165; MetaNetX MNXR105139.
- 4 proton + Uroporphyrinogen III → 4 Carbon dioxide + Coproporphyrinogen III in the cytosol. Uroporphyrinogen Decarboxylase (Uroporphyrinogen Iii) (EC 4.1.1.37), encoded by Citrobacter_koseri_FDAARGOS_164__.RAST.CDS.1911. KEGG R03197; MetaNetX MNXR105140.
- Coproporphyrinogen III + 2 proton + O2 → 2 Carbon dioxide + 2 Water + Protoporphyrinogen IX in the cytosol. Coproporphyrinogen Oxidase (O2 Required) (EC 1.3.3.3), encoded by Citrobacter_koseri_FDAARGOS_164__.RAST.CDS.333. Rhea 18260; KEGG R03220; MetaNetX MNXR96880.
- UroporphyrinogenI + 4 proton → 4 Carbon dioxide + Coproporphyrinogen I in the cytosol. uroporphyrinogen decarboxylase (uroporphyrinogen I) (EC 4.1.1.37), encoded by Citrobacter_koseri_FDAARGOS_164__.RAST.CDS.1911. MetaNetX MNXR5289.